Peptidoglycan recycling in Thioalkalivibrio halophilus

Class: Cell wall biogenesis. Proteins placed by automatic annotation (unreviewed entries).

Member: anhydro-N-acetylmuramic acid kinase (EC 2.7.1.170). Genes: anmK (B1A74_11385, A0A1V2ZW69)
  1,6-anhydro-N-acetyl-beta-muramate + ATP + H2O = N-acetyl-D-muramate 6-phosphate + ADP + H(+) [RHEA:24952]
Member: UDP-N-acetylmuramate L-alanyl-gamma-D-glutamyl-meso-2,6-diaminoheptanedioate ligase (EC 6.3.2.45). Genes: mpl (B1A74_06670, A0A1V2ZYX4)
  UDP-N-acetyl-alpha-D-muramate + L-alanyl-gamma-D-glutamyl-meso-2,6-diaminopimelate + ATP = UDP-N-acetyl-alpha-D-muramoyl-L-alanyl-gamma-D-glutamyl-meso-2,6-diaminopimelate + ADP + phosphate + H(+) [RHEA:29563]
Other members. Genes: nagZ (B1A74_03740, A0A1V3A0V7)
